1914243.6 (emmamglass/ProbioticsAndWomensHealth): Starch and sucrose metabolism
Organism: Citrobacter europaeus
19 reactions and 40 genes.
The model file names no subsystems; reactions are grouped by the subsystem or pathway that their identifiers have in BiGG, VMH, KEGG or MetaCyc, so a group may be only a fragment of its pathway.
The model names genes by KEGG entries, such as sna:Snas_3307. These are probably homologs, not this organism's own genes.

reaction | equation | compartment | EC | gene rule | PMID
maltose glucohydrolase | Maltose + H2O ⇌ 2 ALPHA-D-GLUCOSE | cytosol | 3.2.1.20 | sna:Snas_3307 or lrt:LRI_0935 or ane:AN27039_2097 or gsr:GS3922_12440 or cbra:A6J81_11250 | -
R06088 | H2O + Sucrose ⇌ FRUCTOSE + ALPHA-D-GLUCOSE | cytosol | 3.2.1.20, 3.2.1.26, 3.2.1.48 | sna:Snas_3307 or lrt:LRI_0935 or ane:AN27039_2097 or gsr:GS3922_12440 or cpot:FOB25_22035 or cbra:A6J81_11250 or cbra:A6J81_16415 or kpj:N559_3834 | -
Alpha,Alpha-Trehalose-6-Phosphate Phosphoglucohydrolase | H2O + Trehalose 6-phosphate ⇌ ALPHA-D-GLUCOSE + 6-O-phosphonato-alpha-D-glucopyranose | cytosol | 3.2.1.122 | cbra:A6J81_14145 | -
Udpglucose:D-Glucose-6-Phosphate 1-Alpha-D-Glucosyltransferase, Nucleus | UDP-glucose + 6-O-phosphonato-alpha-D-glucopyranose ⇌ UDP + Trehalose 6-phosphate | cytosol | 2.4.1.15 | cbra:A6J81_01620 | -
R06228 | Trehalose 6-phosphate + H2O ⇌ TRHL + Phosphate | cytosol | 3.1.3.12 | cbra:A6J81_01615 | -
Alpha,Alpha-Trehalase (Vacuolar) | H2O + TRHL ⇌ 2 D-Glucose | cytosol | 3.2.1.28 | lss:NCTC12082_01282 or cbra:A6J81_06205 or cbra:A6J81_18415 | -
D-Glucoside glucohydrolase | D-Glucoside + H2O ⇌ ROH + D-Glucose | cytosol | 3.2.1.21 | noa:BKM31_32915 or now:GBF35_11770 or cbra:A6J81_00395 | -
rxn11965 | TRHL + Protein N-pros-phosphohistidine ⇌ Trehalose 6-phosphate + Protein histidine | cytosol | 2.7.1.69 | sty:STY2670 or cbra:A6J81_14140 | -
Protein-N(pai)-phosphohistidine:sugar N(pai)-phosphotransferase | Maltose + Protein N-pros-phosphohistidine ⇌ maltose-6-phosphate + Protein histidine | cytosol | 2.7.1.69 | cbra:A6J81_03690 or sty:STY2670 or cbra:A6J81_22180 | -
R06212 | Sucrose + Protein N-pros-phosphohistidine ⇌ 6-Phosphosucrose + Protein histidine | cytosol | 2.7.1.69 | cbra:A6J81_23550 | -
Sucrose-Phosphatase | 6-Phosphosucrose + H2O → Phosphate + Sucrose | cytosol | 3.1.3.24 | nwr:E3U44_09995 | -
Sucrose:Phosphate Alpha-D-Glucosyltransferase | Phosphate + Sucrose ⇌ D-Fructose + Glucose-1-phosphate | cytosol | 2.4.1.7 | dori:FH5T_18340 | -
Beta-Fructofuranosidase | H2O + 6-Phosphosucrose ⇌ D-glucose-6-phosphate + D-Fructose | cytosol | 3.2.1.26 | cpot:FOB25_22035 or kpj:N559_3834 | -
1,4-alpha-D-Glucan:orthophosphate alpha-D-glucosyltransferase | Glucose-1-phosphate + Amylose ⇌ Starch + Phosphate | cytosol | 2.4.1.1 | cbra:A6J81_18840 or cbra:A6J81_08800 or cbra:A6J81_18790 or cbra:A6J81_18835 or cpot:FOB25_12910 | -
Adenosine Diphosphate Glucose Pyrophosphorylase | ATP + Glucose-1-phosphate → ADPglucose + PPi | cytosol | 2.7.7.27 | cbra:A6J81_18795 | -
Hexokinase | ATP + FRUCTOSE ⇌ ADP + H+ + 6-O-phosphonato-beta-D-fructofuranose | cytosol | 2.7.1.1, 2.7.1.4 | cbra:A6J81_11295 or cbra:A6J81_16590 or cpot:FOB25_22030 | -
beta-D-Glucose 1-phosphate 1,6-phosphomutase | beta-D-Glucose 1-phosphate ⇌ beta-D-Glucose 6-phosphate | cytosol | 5.4.2.6 | hyd:PK28_10660 or cbra:A6J81_05110 or rbp:B6259_02045 or csh:Closa_0870 or spib:G8759_08600 | -
UDP glucuronic epimerase | UDPglucuronate ⇌ UDPgalacturonate | cytosol | 5.1.3.6 | cfd:CFNIH1_21395 or deo:CAY53_10930 | -
Cellobiose Glucohydrolase | CELB + H2O ⇌ 2 beta-D-Glucose | cytosol | 3.2.1.21 | noa:BKM31_32915 or now:GBF35_11770 or cbra:A6J81_00395 | -

Genes: cbra:A6J81_18840, cbra:A6J81_08800, cbra:A6J81_18790, cbra:A6J81_18835, cpot:FOB25_12910, sna:Snas_3307, lrt:LRI_0935, ane:AN27039_2097, gsr:GS3922_12440, cbra:A6J81_11250, cpot:FOB25_22035, cbra:A6J81_16415, kpj:N559_3834, cbra:A6J81_18795, cbra:A6J81_11295, cbra:A6J81_16590, cpot:FOB25_22030, nwr:E3U44_09995, hyd:PK28_10660, cbra:A6J81_05110, rbp:B6259_02045, csh:Closa_0870, spib:G8759_08600, cfd:CFNIH1_21395, deo:CAY53_10930, cbra:A6J81_01615, cbra:A6J81_01620, noa:BKM31_32915, now:GBF35_11770, cbra:A6J81_00395, cbra:A6J81_03690, sty:STY2670, cbra:A6J81_22180, cbra:A6J81_23550, lss:NCTC12082_01282, cbra:A6J81_06205, cbra:A6J81_18415, cbra:A6J81_14140, dori:FH5T_18340, cbra:A6J81_14145